Path2Models BMID000000140951: Biosynthesis of unsaturated fatty acids
Organism: Lodderomyces elongisporus (strain ATCC 11503 / CBS 2605 / JCM 1781 / NBRC 1676 / NRRL YB-4239)
13 reactions and 16 genes.
The model assigns no subsystems; reactions are grouped by the KEGG pathway of their KEGG reaction, so a group may be only a fragment of its pathway. Arrows are two-way because the pipeline did not curate directions.

1. Palmitoyl-CoA hydrolase, EC 3.1.2.2, 3.1.2.22
   H2O + palmitoyl-CoA ⇌ H(+) + palmitate + CoA  (intracellular)
   Genes: LELG_01936 or LELG_02105 or LELG_02771 or LELG_05035 or LELG_05281

2. R07950, EC 1.3.3.6
   FAD + (6Z,9Z,12Z,15Z,18Z)-Tetracosapentaenoyl-CoA ⇌ FADH2 + (2E,6Z,9Z,12Z,15Z,18Z)-Tetracosahexa-2,6,9,12,15,18-enoyl-CoA  (intracellular)
   Genes: LELG_02916 or LELG_02931

3. R07758, EC 2.3.1.199
   H(+) + malonyl-CoA(5-) + palmitoyl-CoA ⇌ CoA + CO(2) + 3-oxooctadecanoyl-CoA(4-)  (intracellular)
   Genes: LELG_01308 or LELG_03574

4. R07759, EC 1.1.1.-, 1.1.1.211, 1.1.1.330
   H(+) + 3-oxooctadecanoyl-CoA(4-) + NADPH ⇌ 3-hydroxyoctadecanoyl-CoA(4-) + NADP(+)  (intracellular)
   Genes: LELG_03198

5. R07760, EC 4.2.1.-, 4.2.1.134, 4.2.1.17, 4.2.1.74
   H2O + trans-2-octadecenoyl-CoA(4-) ⇌ 3-hydroxyoctadecanoyl-CoA(4-)  (intracellular)
   Genes: LELG_05220 or LELG_05221

6. R07763, EC 1.1.1.100
   H(+) + 3-Oxostearoyl-[acp] + NADPH ⇌ 3-Hydroxyoctadecanoyl-[acp] + NADP(+)  (intracellular)
   Genes: LELG_03198

7. R07764, EC 4.2.1.134
   H2O + (2E)-Octadecenoyl-[acp] ⇌ 3-Hydroxyoctadecanoyl-[acp]  (intracellular)
   Genes: LELG_05220 or LELG_05221

8. R07761, EC 1.3.1.-, 1.3.1.38
   H(+) + NADPH + trans-2-octadecenoyl-CoA(4-) ⇌ stearoyl-CoA(4-) + NADP(+)  (intracellular)
   Genes: LELG_01381 or LELG_05600

9. steroyl-CoA,hydrogen-donor:oxygen oxidoreductase, EC 1.14.19.1
   2 H(+) + 2 ferrocytochrome b5 + stearoyl-CoA(4-) + dioxygen ⇌ 2 ferricytochrome b5 + 2 H2O + oleoyl-CoA(4-)  (intracellular)
   Genes: LELG_00592

10. R07762, EC 2.3.1.179, 2.3.1.199, 2.3.1.41
   CO(2) + 3-Oxostearoyl-[acp] + holo-[acyl-carrier protein] ⇌ carboxyacetyl-[acyl-carrier protein] + palmitoyl-[acyl-carrier protein]  (intracellular)
   Genes: LELG_02858 or LELG_01308 or LELG_03574

11. R07765, EC 1.3.1.93
   H(+) + NADH(2-) + (2E)-Octadecenoyl-[acp] ⇌ Octadecanoyl-[acyl-carrier protein] + NAD(+)  (intracellular)
   Genes: LELG_01381 or LELG_05600

12. Acyl-[acyl-carrier-protein],hydrogen-donor:oxygen oxidoreductase, EC 1.14.19.2
   Oleoyl-[acyl-carrier protein] + 2 H2O + an oxidized electron acceptor ⇌ Octadecanoyl-[acyl-carrier protein] + AH2 + dioxygen  (intracellular)
   Genes: LELG_00592

13. R07934, EC 1.3.3.6
   FAD + (6Z,9Z,12Z,15Z,18Z,21Z)-Tetracosahexaenoyl-CoA ⇌ FADH2 + (2E,6Z,9Z,12Z,15Z,18Z,21Z)-Tetracosahepta-2,6,9,12,15,18,21-enoyl- CoA  (intracellular)
   Genes: LELG_02916 or LELG_02931